L-histidine biosynthesis in Desulfocucumis palustris

Class: Amino-acid biosynthesis. Proteins placed by automatic annotation (unreviewed entries).

Sub-pathway: L-histidine from 5-phospho-alpha-D-ribose 1-diphosphate
Step 8 of 9: histidinol-phosphatase (EC 3.1.3.15). Genes: DCCM_3588 (A0A2L2XE85)
  L-histidinol phosphate + H2O = L-histidinol + phosphate [RHEA:14465]
